Glycerophospholipid metabolism in Rubricella aquisinus

Class: Membrane lipid metabolism. Proteins placed by automatic annotation (unreviewed entries).

Member: glycerol-3-phosphate dehydrogenase [NAD(P)(+)] (EC 1.1.1.94); glycerol-3-phosphate dehydrogenase (NAD(+)) (EC 1.1.1.8). Genes: gpsA (FHS89_001473, A0A840WLP6), gpsA (FHS89_002638, A0A840X7C2)
  sn-glycerol 3-phosphate + NAD(+) = dihydroxyacetone phosphate + NADH + H(+) [RHEA:11092]
  sn-glycerol 3-phosphate + NADP(+) = dihydroxyacetone phosphate + NADPH + H(+) [RHEA:11096]
